Solyc01g005060.2 targets
Solanum lycopersicum, PlantRegMap

Method: promoter scan with the factor's binding motif, no further support

Genes with the motif in their promoter (1041):
Solyc05g051730.1, Solyc01g089910.2, Solyc02g070840.1, Solyc00g044750.1, Solyc04g080390.2, Solyc06g066080.1, Solyc02g084920.2, Solyc03g062880.1, Solyc08g066910.1, hqt, Solyc09g097850.1, Solyc07g019460.2, Solyc05g012090.2, Solyc00g019740.1, Solyc01g005050.2, Solyc01g097020.2, Solyc12g014300.1, Solyc03g059210.1, Solyc06g036140.1, Solyc07g009140.2, Solyc05g053730.2, Solyc01g087510.1, Solyc03g063110.2, Solyc08g006090.2, Solyc02g079630.1,
Solyc02g087270.2, Solyc01g066810.2, Solyc01g079120.2, Solyc06g048700.1, Solyc08g079770.2, Solyc01g074000.2, Solyc09g061480.1, Solyc09g072630.2, Solyc03g111460.1, Solyc08g048030.1, Solyc11g011180.1, Solyc04g008890.2, Solyc04g076620.2, Solyc02g085030.2, Solyc04g024840.2, Solyc01g095520.2, Solyc04g072320.1, Solyc09g005150.1, Solyc09g014770.2, Solyc11g020680.1, Solyc10g084600.1, Solyc10g062160.1, Solyc04g078320.2, Solyc12g056390.1, Solyc09g010520.2,
Solyc10g017650.1, Solyc10g012120.1, Solyc02g063300.2, Solyc01g034020.2, Solyc05g014370.2, Solyc07g026820.1, Solyc10g051150.1, Solyc03g026300.2, Solyc11g039730.1, Solyc11g017160.1, Solyc11g072660.1, Solyc07g006340.2, Solyc04g076420.2, Solyc03g093840.1, Solyc03g043740.2, Solyc07g055480.1, Solyc01g008180.2, Solyc01g065740.2, Solyc05g026490.2, GH3-10, Solyc12g040710.1, Solyc09g065800.2, Solyc03g082620.2, Solyc08g007300.1, Solyc04g007760.2,
Solyc03g078150.2, Solyc05g025590.2, Solyc11g008370.1, Solyc12g033130.1, Solyc07g009530.1, Solyc06g074700.2, Solyc03g059490.1, Solyc01g110300.2, Solyc07g056410.2, Solyc09g006000.2, Solyc04g064930.2, Solyc04g040120.1, Solyc03g034180.2, Solyc01g090740.2, Solyc12g042560.1, Solyc09g091760.1, Solyc06g052090.1, Solyc08g082800.2, Solyc11g020970.1, Solyc01g067620.2, Solyc05g021190.1, Solyc07g021110.1, Solyc05g014600.1, Solyc08g015770.2, Solyc10g007740.2,
Solyc01g006560.2, Solyc02g087300.1, Solyc02g089770.2, Solyc03g078020.2, Solyc12g013530.1, FKBP16-4, Solyc03g083580.2, Solyc08g077530.2, Solyc05g051780.2, Solyc05g024190.2, Solyc01g008440.2, ENO, Solyc12g096660.1, Solyc03g031480.2, Solyc06g083680.2, Solyc12g087980.1, Solyc06g036100.2, Solyc03g043680.1, Solyc07g065410.1, Solyc02g088840.2, Solyc09g083340.1, Solyc04g005460.1, Solyc06g060870.1, Solyc06g033800.1, Solyc01g099650.2,
Solyc04g049690.2, Solyc02g068200.1, Solyc10g079800.1, Solyc04g072690.2, Solyc03g033480.2, Solyc05g055720.1, Solyc01g068080.2, Solyc01g068180.2, Solyc04g081720.1, Solyc10g009420.2, Solyc01g080940.2, Solyc02g061830.1, Solyc04g049440.1, Solyc11g030390.1, MAF1, Solyc09g008500.1, Solyc03g032090.1, Solyc12g077410.1, Solyc12g019150.1, Solyc12g017330.1, Solyc05g055160.2, Solyc08g062290.2, Solyc01g006580.2, wee1, Solyc01g106430.2,
Solyc04g025830.1, Solyc02g062800.2, Solyc02g070180.1, Solyc03g123910.2, ALD3H1, Solyc12g040450.1, Solyc03g119510.2, Solyc06g007480.2, Solyc08g080610.1, ERF-H7, copz2, Solyc06g084350.2, Solyc02g081210.2, Solyc11g011350.1, Solyc05g032750.2, Solyc01g097040.2, Solyc12g042150.1, Solyc07g005960.2, GID1b-2, Solyc04g005070.2, Solyc06g082760.2, AP2a, Solyc02g065300.1, Solyc06g063110.1, Solyc06g052110.1,
Solyc10g081770.1, Solyc04g063230.2, Solyc05g039930.1, Solyc11g011870.1, Solyc11g008080.1, bmy3, Solyc10g009260.1, Solyc06g062950.1, Solyc01g013980.1, Solyc04g008310.1, Solyc01g028860.2, Solyc06g034220.2, Solyc02g031970.1, Solyc09g097890.2, Solyc04g072010.2, Solyc08g075280.2, Solyc04g074460.1, Solyc02g088960.2, Solyc07g008640.1, Solyc07g018150.1, Solyc08g048520.1, Solyc01g009410.2, Solyc11g071820.1, Solyc04g015130.2, Solyc01g058010.2,
Solyc10g081140.1, Solyc11g005570.1, Solyc03g117710.1, Solyc00g027770.2, Solyc04g063280.2, Solyc10g047220.1, Solyc04g009370.2, CYP724B2, Solyc01g091230.2, Solyc07g026570.1, Solyc08g082280.2, Solyc04g011770.2, Solyc02g062000.2, Solyc02g070600.1, Solyc03g122040.2, Solyc09g091830.2, Solyc09g066330.1, Solyc06g063250.2, Solyc06g005970.2, Solyc04g077100.2, Solyc06g071990.2, Solyc03g031990.2, Solyc12g041870.1, Solyc06g011310.1, Solyc12g077670.1,
Solyc02g086170.2, Solyc11g011310.1, Solyc02g093420.2, atg6, Solyc01g005340.2, PMK2, Solyc06g050920.2, Solyc12g089160.1, Solyc01g014570.1, Solyc12g021170.1, Solyc10g083700.2, Solyc04g014980.1, Solyc05g041550.1, Solyc02g071280.2, Solyc09g008710.1, Solyc07g062250.2, Solyc02g062820.1, Solyc06g071020.2, Solyc08g061530.1, Solyc08g061140.2, Solyc10g012110.1, Solyc05g053090.1, Solyc11g012730.1, Solyc12g010330.1, Solyc02g092740.1,
Solyc04g064740.2, Solyc05g053620.2, Solyc05g053300.2, Solyc02g082180.2, Solyc01g094600.2, ARF6A, Solyc09g059060.1, Solyc05g012100.2, Solyc03g119970.2, Solyc03g123490.1, Solyc01g097520.2, Solyc09g061830.1, Solyc06g048610.2, Solyc05g053540.2, Solyc06g007950.2, Solyc05g005650.1, Solyc05g016140.1, Solyc01g100170.2, Solyc06g030580.2, Solyc12g057060.1, Solyc03g119300.2, Solyc09g074470.2, Solyc00g007060.2, Solyc06g009160.2, Solyc05g046130.2,
Solyc06g068800.2, Solyc01g090490.1, Solyc10g008480.2, Solyc02g068130.2, Solyc03g078780.1, Solyc05g014580.2, ABCG44, Solyc01g005890.1, Solyc10g084960.1, Solyc01g058680.1, Solyc06g049100.2, Solyc06g052100.1, Solyc09g018080.2, Solyc01g005060.2, Solyc11g064840.1, Solyc06g034390.1, Solyc06g036130.2, Solyc09g098100.2, Solyc06g069490.2, Solyc01g049880.2, Solyc12g096190.1, Solyc07g008820.2, Solyc04g014900.2, Solyc02g037590.1, Solyc12g017480.1,
Solyc01g094120.2, Solyc02g064710.2, Solyc02g032570.1, Solyc09g005050.1, Solyc03g121770.1, FEY, Solyc06g030570.2, Solyc11g065240.1, Solyc03g096300.2, Solyc12g017250.1, MADS1, Solyc03g031510.2, Solyc12g038020.1, Solyc08g028790.1, Solyc01g109490.2, Solyc07g043030.1, Solyc05g056030.2, Solyc08g067200.1, Solyc07g054480.1, Solyc04g081410.2, Solyc04g050790.2, Solyc01g105700.2, Solyc07g005770.2, Solyc04g007610.2, Solyc03g096420.1,
GLR3.5, Solyc04g076410.2, Solyc10g008040.2, Solyc01g096180.2, Solyc09g064750.2, Solyc05g007080.2, Solyc06g061270.1, Solyc01g110840.2, Solyc01g111100.2, Solyc12g009970.1, Solyc07g006910.2, Solyc04g074190.2, Solyc01g096510.2, Solyc04g050030.1, Solyc04g026180.1, Solyc01g009230.2, Solyc09g065910.1, Solyc06g008270.2, Solyc03g121820.2, Solyc08g074670.2, Solyc10g079360.1, Solyc12g038130.1, Solyc12g005840.1, Solyc08g006500.2, Solyc05g025890.1,
Solyc04g080190.2, Solyc01g017770.1, Solyc05g051140.1, Solyc09g082580.2, Solyc01g020120.1, Solyc06g036300.2, Solyc04g079340.2, Solyc03g062950.1, Solyc04g005790.2, Solyc12g070160.1, Solyc11g018490.1, Solyc08g008320.2, Solyc11g065070.1, Solyc10g086270.1, Solyc07g032110.2, DDB1, Solyc07g005740.1, Solyc01g008880.1, Solyc06g065900.2, Solyc10g076470.1, Solyc10g054930.1, Solyc01g007780.2, Solyc11g062280.1, Solyc03g078390.2, Solyc04g007850.2,
Solyc07g053970.2, Solyc09g090110.2, Solyc11g012490.1, Solyc12g011390.1, Solyc09g065030.2, Solyc06g053190.2, Solyc03g120450.2, Solyc09g010540.2, Solyc06g005900.2, Solyc11g030380.1, Solyc09g010470.2, Solyc06g052120.2, Solyc06g065800.2, Solyc02g092730.2, Solyc08g076710.2, Solyc05g047580.2, Solyc04g056710.1, Solyc12g010570.1, Solyc07g049160.2, Solyc01g112020.2, Solyc12g017950.1, Solyc01g108470.1, PSK3, Solyc04g011430.2, Solyc02g024050.2,
Solyc03g077990.1, Solyc01g081520.2, Solyc12g008830.1, HSP90, Solyc05g053420.1, Solyc08g015660.2, Solyc02g071320.2, Solyc01g110030.2, Solyc10g080590.1, Solyc06g035670.1, Solyc01g094750.2, Solyc06g007740.1, Solyc01g049610.1, Solyc12g008890.1, Solyc05g024110.1, Solyc06g074220.2, Solyc06g069440.2, Solyc06g009060.2, Solyc11g038350.1, Solyc00g010770.1, Solyc01g099920.2, Solyc10g080960.1, Solyc06g054150.1, Solyc06g052130.1, Solyc01g008990.2,
Solyc05g013910.2, Solyc09g065510.2, Solyc04g079300.2, Solyc02g081480.2, Solyc11g022530.1, Solyc10g006960.1, Solyc01g106180.1, Solyc09g075260.2, Solyc11g007570.1, Solyc02g072460.1, Solyc07g009280.2, Solyc06g065290.2, Solyc12g008950.1, Solyc12g088210.1, Solyc07g039640.1, Solyc04g071660.2, Solyc06g069020.2, Solyc06g052030.2, Solyc01g006830.2, Solyc12g005100.1, MDHAR, Solyc07g053520.1, Solyc01g111400.2, Solyc11g007490.1, Solyc06g069280.2,
Solyc05g056520.2, Solyc12g019680.1, Solyc08g007010.2, Solyc04g071870.1, Solyc02g077470.2, Solyc09g074060.2, Solyc01g106160.1, Solyc09g005960.2, Solyc02g065620.2, Solyc03g042540.1, Solyc06g082040.1, Solyc08g079640.1, Solyc04g079220.1, Solyc10g084840.1, Solyc10g005740.1, Solyc01g109630.2, Solyc04g012170.2, Solyc12g099930.1, Solyc11g066420.1, Solyc06g065610.2, Solyc12g096240.1, Solyc12g007200.1, Solyc05g012430.1, Solyc09g055940.2, TPS17,
Solyc01g057220.2, Solyc05g018850.1, Solyc12g014060.1, Solyc07g052830.2, Solyc01g095840.1, Solyc12g009670.1, Solyc05g051050.2, Solyc01g099260.2, sig1, Solyc06g071560.2, Solyc06g050980.2, Solyc08g005790.2, Solyc02g069920.2, Solyc05g050570.2, Solyc03g026270.1, Solyc05g055880.2, Solyc02g030170.2, Solyc01g021610.1, Solyc10g018200.1, Solyc09g075490.2, Solyc01g007970.1, Solyc01g005290.2, Solyc04g071960.2, LeVP3, Solyc05g021200.1,
Solyc01g005380.2, Solyc10g051410.1, Solyc08g078580.1, Solyc07g021570.1, Solyc01g108130.2, Solyc01g100110.2, Solyc03g097900.2, Solyc08g080140.2, Solyc06g069360.2, Solyc07g041020.2, Solyc05g052760.2, Solyc02g068270.2, Solyc10g008580.1, Solyc03g115360.2, Solyc08g075700.2, Solyc10g074690.1, Solyc08g075320.2, Solyc06g034210.1, Solyc02g078670.2, Solyc06g050590.2, Solyc01g101090.2, Solyc01g014030.1, Solyc03g096430.1, Solyc07g044920.1, Solyc02g071850.1,
Solyc06g054690.2, Solyc02g091240.1, Solyc01g102710.2, Solyc04g077840.2, Solyc12g088470.1, Solyc08g005870.1, Solyc02g088660.2, Solyc05g012410.1, Solyc09g011170.2, Solyc10g081910.1, Solyc12g049620.1, Solyc01g016580.1, Solyc01g008650.2, Phyt3, Solyc09g082880.1, Solyc01g056650.1, Solyc00g027660.1, Solyc04g045670.1, Solyc10g051270.1, Solyc11g017120.1, Solyc02g092390.2, PIP1-3, Solyc10g054780.1, Solyc06g051070.1, Solyc02g072410.1,
Solyc12g076310.1, ht3, Solyc01g081310.2, Solyc06g069310.2, Solyc01g102480.2, Solyc12g088190.1, Solyc01g103460.2, Solyc02g094080.1, Solyc12g019410.1, Solyc09g014970.2, Solyc12g088910.1, Solyc03g117750.2, Solyc01g006460.1, Solyc03g119320.1, Solyc03g083470.2, Solyc06g051300.2, Solyc03g112630.2, Solyc10g024310.1, Solyc11g010580.2, Solyc06g068740.2, Solyc05g005730.2, Solyc07g008070.1, Solyc01g005590.2, GABA-TP2, Solyc04g080240.2,
GID1ac, Solyc10g080810.1, Solyc08g016620.2, Solyc04g009160.2, Solyc04g079950.2, Solyc12g089320.1, Solyc00g308930.1, Solyc02g081600.2, Solyc12g097010.1, Solyc09g007440.2, PT3, ABCC9, Solyc08g008590.2, Solyc02g078780.2, Solyc01g100000.2, Solyc02g067300.2, Solyc11g016990.1, Solyc10g055460.1, Solyc06g008090.2, Solyc03g119050.2, Solyc01g111280.2, Solyc04g071370.1, Solyc03g121200.2, Solyc07g052940.2, Solyc01g100160.2,
Solyc02g081260.1, Solyc01g103750.2, Solyc09g098240.2, Solyc10g084490.1, Solyc02g036460.2, Solyc02g090180.2, Solyc12g099470.1, Solyc12g014480.1, Solyc02g088200.2, Solyc02g030480.2, Solyc01g094770.2, Solyc09g091350.1, Solyc08g041980.2, Solyc10g076750.1, Solyc09g011870.1, Solyc10g011980.2, Solyc09g011010.2, Solyc10g024470.1, Solyc02g092370.1, Solyc11g072580.1, Solyc05g052710.2, Solyc05g010790.1, Solyc12g006030.1, Solyc09g065400.1, Solyc03g121940.2,
Solyc01g104410.2, Solyc10g006780.2, Solyc09g059390.2, Solyc01g105280.2, Solyc06g053880.1, Solyc01g099900.2, Solyc03g005910.2, Solyc09g005260.2, Solyc08g074920.1, Solyc06g009370.2, Solyc05g023790.1, Solyc01g097970.2, Solyc05g054180.2, Solyc00g101700.1, Solyc04g082380.2, Solyc08g074360.2, Solyc10g048090.1, Solyc09g074580.1, Solyc09g057520.1, Solyc04g015350.2, Solyc02g085960.1, Solyc06g053340.2, Solyc05g055480.2, Solyc04g051330.1, Solyc11g039590.1,
Solyc04g051790.1, Solyc05g018240.2, Solyc03g033590.1, Solyc08g008350.2, Solyc03g031880.2, Solyc07g063260.2, Solyc01g101000.2, Solyc11g020870.1, Solyc09g072960.1, Solyc02g079130.2, Solyc06g050990.2, Solyc10g011730.2, Solyc04g011350.2, Solyc11g072470.1, Solyc12g089300.1, Solyc12g017910.1, Solyc12g015970.1, Solyc03g025480.2, Solyc03g005770.1, Solyc02g087540.1, Solyc12g096350.1, Solyc09g009550.2, Solyc07g051810.1, Solyc04g011840.1, Solyc07g049360.2,
Solyc03g118510.2, Solyc06g050360.2, Solyc06g017850.1, Solyc09g042400.1, Solyc03g065350.1, Solyc02g014020.1, Solyc08g068280.1, Solyc01g086710.2, Solyc02g093360.2, Solyc12g096650.1, Solyc01g010780.2, Solyc01g073870.2, Solyc01g016660.1, Solyc07g041300.1, ETR4, Solyc02g067390.2, Solyc09g090530.2, Solyc12g014050.1, Solyc09g031970.2, Solyc06g062960.1, Solyc12g036060.1, Solyc05g048770.2, Solyc07g008210.2, Solyc01g015090.1, Solyc08g021890.2,
Solyc07g064440.2, Solyc01g060080.2, Solyc11g009080.1, GCH1, Solyc02g077030.2, Solyc11g008610.1, Solyc02g092550.2, Solyc11g032060.1, Solyc11g066860.1, Solyc01g099130.2, Solyc05g045950.1, Solyc09g083350.2, FESOD, Solyc11g071480.1, Solyc01g109840.2, Solyc09g031560.1, Solyc05g015020.1, Solyc12g077650.1, Solyc04g051410.2, Solyc03g005550.2, Solyc01g066530.1, Solyc06g033810.1, Solyc05g010270.1, Solyc07g063770.2, Solyc03g118700.2,
Solyc09g008810.2, Solyc02g090910.2, Solyc10g078440.1, Solyc09g057580.2, Solyc04g072190.2, ERF2, Solyc11g007030.1, Solyc01g110560.2, Solyc07g054280.1, Solyc05g014810.1, Solyc10g080020.1, GH3-4, Solyc02g020880.1, Solyc11g006860.1, Solyc09g010970.2, Solyc11g017270.1, Solyc07g007660.1, Solyc05g007670.2, Solyc02g067150.2, Solyc05g015000.1, Solyc12g044470.1, Solyc11g030720.1, Solyc11g056600.1, Solyc06g072980.2, Solyc06g060710.2,
Solyc04g040000.2, Solyc07g063030.1, Solyc09g014400.2, Solyc02g062050.1, Solyc02g085650.2, Solyc12g017290.1, Solyc12g099770.1, Solyc12g010710.1, Solyc06g050770.2, Solyc06g036500.1, Solyc01g011430.2, Solyc10g005190.1, Solyc10g012240.2, Solyc07g006270.2, Solyc12g036480.1, Solyc06g054680.1, Solyc09g089770.2, Solyc10g050060.1, Solyc10g049290.1, Solyc03g111030.2, Solyc02g087580.2, Solyc09g014470.1, Solyc07g054130.2, Solyc01g007010.2, Solyc11g066470.1,
Solyc06g074070.2, Solyc04g049860.1, Solyc03g123610.2, Solyc01g010490.2, Solyc01g106090.2, Solyc04g054260.2, Solyc11g044240.1, Solyc00g071180.2, Solyc03g118550.2, Solyc02g081570.2, Solyc06g048950.2, ACAT1, Solyc01g014530.2, Solyc09g075530.2, Solyc01g099360.2, Solyc06g074400.2, Solyc01g088750.2, DHAR2, Solyc09g091990.2, Solyc01g017880.1, Solyc01g005130.2, Solyc12g096770.1, Solyc11g070160.1, Solyc04g008060.2, Solyc06g073840.2,
Solyc05g051590.2, CMT4, ABCG36, Solyc06g073750.2, Solyc09g007700.2, Solyc02g066920.2, Solyc01g081330.2, Solyc03g033920.1, APS-AA2, Solyc06g074690.2, Solyc02g078890.1, Solyc05g015240.1, Solyc07g063930.2, Solyc08g023650.2, Solyc01g100840.2, Solyc06g060970.1, Solyc03g031820.2, Solyc02g093110.2, Solyc03g065180.1, Solyc04g083160.1, Solyc11g012640.1, Solyc07g007510.2, Solyc05g041280.1, Solyc06g064590.1, Solyc03g116870.2,
Solyc03g083130.1, Solyc05g053750.1, Solyc08g080600.1, Solyc02g043930.1, Solyc07g055180.2, Solyc05g016270.1, Solyc12g098190.1, Solyc02g062140.2, Solyc08g083140.2, Solyc01g014880.2, Solyc07g008910.2, Solyc08g045790.1, Solyc10g049900.1, Solyc04g079210.2, Solyc05g016450.1, AUREA, Solyc05g015860.2, Solyc03g113490.2, Solyc06g036230.2, Solyc08g007820.1, Solyc12g007080.1, Solyc04g078450.2, Solyc10g068340.1, Solyc09g082940.2, Solyc05g051070.2,
Solyc02g087780.2, Solyc06g063120.2, Solyc02g072520.2, Solyc01g096740.2, Solyc02g081320.2, Solyc01g080040.2, Solyc12g038500.1, Solyc01g087350.2, Solyc01g106880.2, Solyc11g039350.1, Solyc11g006620.1, Solyc11g013690.1, Solyc05g006010.2, Solyc02g069440.2, Solyc04g051640.2, Solyc05g018230.2, Solyc01g095270.2, Solyc10g077140.1, Solyc10g008470.2, Solyc10g039430.1, Solyc02g086190.1, Solyc06g007670.2, Solyc01g057610.1, Solyc07g047640.2, Solyc05g055620.1,
Solyc06g071010.2, Solyc01g008370.2, Solyc12g088310.1, Solyc02g071160.2, Solyc10g050680.1, Solyc01g067390.2, Solyc01g102980.2, Solyc04g015480.2, Solyc01g081190.2, Solyc05g005610.2, Solyc01g056590.1, Solyc05g005110.1, Solyc05g025740.2, Solyc06g059780.1, Solyc12g035680.1, Solyc12g088380.1, Solyc02g088130.1, Solyc01g067870.2, Solyc07g043680.2, Solyc10g024420.1, Solyc12g027500.1, Solyc12g036170.1, ARF10B, CPT4, Solyc09g042390.1,
tVPS41, Solyc10g074550.1, Solyc08g008370.2, Solyc01g080720.2, GAI, Solyc00g006590.1, Solyc10g006850.2, Solyc09g018880.1, Solyc07g005790.2, Solyc02g068140.2, Solyc03g112840.1, CHI1, Solyc07g065880.2, Solyc12g038150.1, Solyc10g074560.1, Solyc08g080980.2, Solyc03g019660.2, Solyc09g075340.1, Solyc05g012350.2, Solyc09g018130.1, Solyc11g030650.1, Solyc11g008480.1, Solyc06g062520.1, Solyc05g006500.2, Solyc04g071560.2,
Solyc03g118680.2, Solyc07g062660.2, Solyc01g111710.2, Solyc03g121610.2, Solyc05g051290.2, Solyc02g065290.1, Solyc08g007160.2, Solyc03g031610.1, Solyc02g068400.2, Solyc06g082770.2, 20ox-3, Solyc08g014020.2, Solyc02g083310.2, Solyc10g084530.1, Solyc06g024310.1, Solyc07g005290.1, Solyc01g103870.1, Solyc06g064870.2, Solyc08g006280.1, Solyc05g025710.1, Solyc02g068520.1, Solyc00g228260.1, Solyc11g016980.1, Solyc01g073730.2, Solyc07g054760.1,
Solyc05g025720.1, Solyc05g010590.2, Solyc01g067310.1, Solyc11g006390.1, Solyc03g051750.1, Solyc08g082270.2, Solyc03g006780.2, Solyc07g005680.2, Solyc11g056500.1, Solyc02g005050.2, Solyc04g008720.2, Solyc07g008310.2, Solyc11g069000.1, Solyc05g055990.2, Solyc05g010450.1, Solyc05g007570.2, Solyc07g025180.1, Solyc05g051100.1, Solyc07g009400.1, Solyc04g080950.2, Solyc06g069400.2, Solyc11g005870.1, Solyc04g008320.1, Solyc04g083150.1, Solyc08g008540.1,
Solyc02g067290.2, ER43, Solyc05g009250.1, Solyc01g097620.1, Solyc09g089830.2, IMP3, Solyc12g099130.1, Solyc01g097250.2, Solyc11g072830.1, Solyc03g007450.1, Solyc02g072180.2, Solyc01g090480.2, Solyc03g083100.2, Solyc12g057120.1, Solyc11g066220.1, LOX1.1, Solyc02g090490.2, Solyc09g060070.1, pGlcT3, Solyc02g088170.1, Solyc04g072670.2, Solyc04g071630.2, hxk1, Solyc04g010080.2, Solyc03g007370.2,
Solyc05g053250.2, Solyc05g005850.2, Solyc07g061790.2, Solyc12g049100.1, Solyc10g044710.1, Solyc12g035250.1, Solyc01g105500.2, Solyc03g117840.2, Solyc09g014740.2, Solyc04g080590.2, Solyc11g006290.1, Solyc02g032190.1, Solyc07g063610.2, TMT2, Solyc01g067860.2, Solyc10g011810.2, Solyc10g007340.2, Solyc12g094470.1, Solyc11g040130.1, Solyc07g040870.1, Solyc08g082780.1, Solyc03g083250.2, Solyc06g062860.2, Solyc01g079580.2, Solyc04g079920.2,
Solyc05g008570.1, Solyc09g082460.2, Solyc10g017780.1, Solyc03g007810.2, Solyc01g099860.2, Solyc03g007870.2, Solyc02g063120.1, Solyc01g110040.2, Solyc04g081610.1, Solyc07g006110.2, Solyc04g049630.2, Solyc02g086650.2, Solyc05g025820.2, Solyc02g070230.1, Solyc01g087300.2, Solyc10g084810.1
